Organism: Mycolicibacterium mucogenicum DSM 44124. Proteins placed by automatic annotation (unreviewed entries).

Sub-pathway: XMP from IMP
Step 1 of 1: IMP dehydrogenase (EC 1.1.1.205). Genes: guaB (C1S78_021980, A0A8E4R5L2)
  IMP + NAD(+) + H2O = XMP + NADH + H(+) [RHEA:11708]

Pathway: XMP biosynthesis via de novo pathway (purine metabolism) in Mycolicibacterium mucogenicum DSM 44124.
